Organism: Flavobacterium hydrophilum. Proteins placed by automatic annotation (unreviewed entries).

Sub-pathway: UDP from UMP (UMPK route)
Step 1 of 1: UMP kinase (EC 2.7.4.22). Genes: pyrH (DMB68_15125, A0A2V4C4C8)
  UMP + ATP = UDP + ADP [RHEA:24400]

Sub-pathway: CTP from UDP
Step 2 of 2: CTP synthase (glutamine hydrolyzing) (EC 6.3.4.2). Genes: pyrG (DMB68_19610, A0A2V4BXN9)
  UTP + L-glutamine + ATP + H2O = CTP + L-glutamate + ADP + phosphate + 2 H(+) [RHEA:26426]
  UTP + NH4(+) + ATP = CTP + ADP + phosphate + 2 H(+) [RHEA:16597]
  L-glutamine + H2O = L-glutamate + NH4(+) [RHEA:15889]

Pathway: CTP biosynthesis via de novo pathway (pyrimidine metabolism) in Flavobacterium hydrophilum.
